Pathway: Mycolic acid biosynthesis - Megasphaera elsdenii
KEGG pathway med00074
Organism: Megasphaera elsdenii (Prokaryotes > Bacteria > other Bacillota > Megasphaera)
Projected from a reference pathway through KEGG orthologs, so not all of it need apply to this organism.
Class: Metabolism > Lipid metabolism

Mycolic acids are alpha-alkyl, beta-hydroxy long-chain fatty acids, which are essential components of the cell walls of mycobacteria and related bacteria such as Nocardia and Rhodococcus. The structures of mycolic acids are composed of a meromycolic chain and an alpha-branch. Functional groups and carbon chain lengths vary depending on the genus, species and strain levels of bacteria. Corynebacteria also synthesize mycolic acids, called corynomycolic acids, which are shorter and less modified than mycobacterial mycolic acids. In mycobacteria, the biosynthetic pathway starts with de novo synthesis and elongation of fatty acids by FAS I and FAS II, respectively. FAS II products undergo further elongation, desaturation and modification to produce meromycolic acids, while carboxylation of very-long-chain acyl-CoA further elongated by FAS I yields carboxyacyl-CoA (alpha-branch). Mycolic beta-ketoester formed by condensation of the activated meromycolic chain and the carboxylated acyl chain, upon reduction, leads to the mature mycolate, TMM (trehalose monomycolate). Mycolyltransferase (Ag85) then catalyzes the transfer of a mycolate from TMM to the cell wall arabinogalactan and to other TMMs to form mAGP and TDM (trehalose dimycolate), respectively.

## Reactions
- Malonyl-CoA + Acyl-carrier protein => Malonyl-[acyl-carrier protein]. Malonyl-CoA + Acyl-carrier protein <=> CoA + Malonyl-[acyl-carrier protein] (R01626, EC 2.3.1.39). Catalysed by [acyl-carrier-protein] S-malonyltransferase: MELS_0071.
- Apo-[acyl-carrier protein] => Acyl-carrier protein. CoA + Apo-[acyl-carrier protein] <=> Adenosine 3',5'-bisphosphate + Acyl-carrier protein (R01625, EC 2.7.8.7). Catalysed by holo-[acyl-carrier protein] synthase: MELS_2093.

## Other genes on the map
- MELS_0069: acyl carrier protein [K02078]
- MELS_1056: acyl carrier protein [K02078]
